DKK2
Organism: Callithrix jacchus

Receptors in cell-cell communication lists:
KREMEN1: listed by ConnectomeDB2025; inferred from the human pair; PMID 23484855
KREMEN2: listed by ConnectomeDB2025; inferred from the human pair; PMID 12527209
LRP6: listed by ConnectomeDB2025; inferred from the human pair; PMID 11357136, 11742004, 12527209